# Nucleotide metabolism > purines > catabolism > NSH1-NSH2 nucleoside hydrolase heterodimer > component NSH1

Organism: Gossypium hirsutum
Source: MapMan bin assignment (PLAZA 5.0)

Genes assigned to this bin (4):
Gohir.A04G064200 Gohir.A09G138400 Gohir.D04G101600 Gohir.D09G136200

Identifier: 6.1.5.3.1
Parent bin: Nucleotide metabolism > purines > catabolism > NSH1-NSH2 nucleoside hydrolase heterodimer
